Lysine biosynthesis - Corynebacterium flavescens
KEGG pathway cfc00300
Organism: Corynebacterium flavescens (Prokaryotes > Bacteria > Actinomycetota > Corynebacterium)
Projected from a reference pathway through KEGG orthologs, so not all of it need apply to this organism.
Class: Metabolism > Amino acid metabolism

Lysine biosynthesis, succinyl-DAP pathway, aspartate => lysine (module M00016, complete in this genome):
1) L-Aspartate => 4-Phospho-L-aspartate. ATP + L-Aspartate <=> ADP + 4-Phospho-L-aspartate (R00480, EC 2.7.2.4). Catalysed by aspartate kinase: CFLV_01295.
2) 4-Phospho-L-aspartate => L-Aspartate 4-semialdehyde. L-Aspartate 4-semialdehyde + Orthophosphate + NADP+ <=> 4-Phospho-L-aspartate + NADPH + H+ (R02291, EC 1.2.1.11). Catalysed by aspartate-semialdehyde dehydrogenase: CFLV_01300.
3) L-Aspartate 4-semialdehyde => (2S,4S)-4-Hydroxy-2,3,4,5-tetrahydrodipicolinate. L-Aspartate 4-semialdehyde + Pyruvate <=> (2S,4S)-4-Hydroxy-2,3,4,5-tetrahydrodipicolinate + H2O (R10147, EC 4.3.3.7). Catalysed by 4-hydroxy-tetrahydrodipicolinate synthase: CFLV_07490.
4) (2S,4S)-4-Hydroxy-2,3,4,5-tetrahydrodipicolinate => 2,3,4,5-Tetrahydrodipicolinate. 2,3,4,5-Tetrahydrodipicolinate + NAD+ + H2O <=> (2S,4S)-4-Hydroxy-2,3,4,5-tetrahydrodipicolinate + NADH + H+ (R04198, EC 1.17.1.8). Catalysed by 4-hydroxy-tetrahydrodipicolinate reductase: CFLV_07500. Alternatively: 2,3,4,5-Tetrahydrodipicolinate + NADP+ + H2O <=> (2S,4S)-4-Hydroxy-2,3,4,5-tetrahydrodipicolinate + NADPH + H+ (R04199, EC 1.17.1.8). Catalysed by 4-hydroxy-tetrahydrodipicolinate reductase: CFLV_07500.
5) 2,3,4,5-Tetrahydrodipicolinate => N-Succinyl-2-L-amino-6-oxoheptanedioate. Succinyl-CoA + 2,3,4,5-Tetrahydrodipicolinate + H2O <=> CoA + N-Succinyl-2-L-amino-6-oxoheptanedioate (R04365, EC 2.3.1.117). Catalysed by 2,3,4,5-tetrahydropyridine-2,6-dicarboxylate N-succinyltransferase: CFLV_04805.
6) N-Succinyl-2-L-amino-6-oxoheptanedioate <=> N-Succinyl-LL-2,6-diaminoheptanedioate. N-Succinyl-LL-2,6-diaminoheptanedioate + 2-Oxoglutarate <=> N-Succinyl-2-L-amino-6-oxoheptanedioate + L-Glutamate (R04475, EC 2.6.1.17). Catalysed by acetylornithine/N-succinyldiaminopimelate aminotransferase: argD (CFLV_05865), argD (CFLV_05965); N-succinyldiaminopimelate aminotransferase: CFLV_03845.
7) N-Succinyl-LL-2,6-diaminoheptanedioate => LL-2,6-Diaminoheptanedioate. N-Succinyl-LL-2,6-diaminoheptanedioate + H2O <=> Succinate + LL-2,6-Diaminoheptanedioate (R02734, EC 3.5.1.18). Catalysed by succinyl-diaminopimelate desuccinylase: CFLV_04815.
8) LL-2,6-Diaminoheptanedioate <=> meso-2,6-Diaminoheptanedioate (R02735, EC 5.1.1.7). Catalysed by diaminopimelate epimerase: CFLV_07360.
9) meso-2,6-Diaminoheptanedioate => L-Lysine. meso-2,6-Diaminoheptanedioate <=> L-Lysine + CO2 (R00451, EC 4.1.1.20). Catalysed by diaminopimelate decarboxylase: CFLV_05070.

Further reactions:
- meso-2,6-Diaminoheptanedioate => UDP-N-acetylmuramoyl-L-alanyl-gamma-D-glutamyl-meso-2,6-diaminopimelate. ATP + UDP-N-acetylmuramoyl-L-alanyl-D-glutamate + meso-2,6-Diaminoheptanedioate <=> ADP + Orthophosphate + UDP-N-acetylmuramoyl-L-alanyl-gamma-D-glutamyl-meso-2,6-diaminopimelate (R02788, EC 6.3.2.13). Catalysed by UDP-N-acetylmuramoyl-L-alanyl-D-glutamate--2,6-diaminopimelate ligase: CFLV_08285.
- UDP-N-acetylmuramoyl-L-alanyl-gamma-D-glutamyl-meso-2,6-diaminopimelate => UDP-N-acetylmuramoyl-L-alanyl-D-glutamyl-6-carboxy-L-lysyl-D-alanyl-D-alanine. ATP + UDP-N-acetylmuramoyl-L-alanyl-gamma-D-glutamyl-meso-2,6-diaminopimelate + D-Alanyl-D-alanine <=> ADP + Orthophosphate + UDP-N-acetylmuramoyl-L-alanyl-D-glutamyl-6-carboxy-L-lysyl-D-alanyl-D-alanine (R04617, EC 6.3.2.10). Catalysed by UDP-N-acetylmuramoyl-tripeptide--D-alanyl-D-alanine ligase: CFLV_08280.
- L-Homoserine <=> L-Aspartate 4-semialdehyde. L-Homoserine + NAD+ <=> L-Aspartate 4-semialdehyde + NADH + H+ (R01773, EC 1.1.1.3). Catalysed by homoserine dehydrogenase: CFLV_05075.
- L-Homoserine <=> L-Aspartate 4-semialdehyde. L-Homoserine + NADP+ <=> L-Aspartate 4-semialdehyde + NADPH + H+ (R01775, EC 1.1.1.3). Catalysed by homoserine dehydrogenase: CFLV_05075.

Compounds on the reference map, across all species:
Acetyl-CoA; 2-Oxoglutarate; L-Lysine; L-Aspartate; L-Homoserine; 2-Oxoadipate; L-Aspartate 4-semialdehyde; N6-(L-1,3-Dicarboxypropyl)-L-lysine; LL-2,6-Diaminoheptanedioate; meso-2,6-Diaminoheptanedioate; L-2-Aminoadipate; (R)-2-Hydroxybutane-1,2,4-tricarboxylate; 4-Phospho-L-aspartate; L-2-Amino-6-oxoheptanedioate; 2,3,4,5-Tetrahydrodipicolinate; (Z)-But-1-ene-1,2,4-tricarboxylate; L-2-Aminoadipate 6-semialdehyde; N6-Acetyl-LL-2,6-diaminoheptanedioate; N-Succinyl-LL-2,6-diaminoheptanedioate; N-Succinyl-2-L-amino-6-oxoheptanedioate; UDP-N-acetylmuramoyl-L-alanyl-gamma-D-glutamyl-meso-2,6-diaminopimelate; UDP-N-acetylmuramoyl-L-alanyl-D-glutamyl-6-carboxy-L-lysyl-D-alanyl-D-alanine; alpha-Aminoadipoyl-S-acyl enzyme; N-Acetyl-L-2-amino-6-oxopimelate; L-2-Aminoadipate adenylate; Homoisocitrate; L-Pyrrolysine; LysW-gamma-L-alpha-aminoadipate; LysW-gamma-L-alpha-aminoadipyl 6-phosphate; LysW-gamma-L-alpha-aminoadipate 6-semialdehyde; LysW-gamma-L-lysine; (2S,4S)-4-Hydroxy-2,3,4,5-tetrahydrodipicolinate; (2R,3R)-3-Methylornithine; (2R,3R)-3-Methylornithinyl-N6-lysine; (2R,3R)-3-Methylglutamyl-5-semialdehyde-N6-lysine

Modules complete in this genome:
- Lysine biosynthesis, succinyl-DAP pathway, aspartate => lysine (M00016)

Related pathways:
- Glycolysis / Gluconeogenesis; Citrate cycle (TCA cycle); Alanine, aspartate and glutamate metabolism; Glycine, serine and threonine metabolism; Lysine degradation; Peptidoglycan biosynthesis; Pyruvate metabolism
